Organism: Croceicoccus marinus E4A9, genome GCF_001661675.2 (Alphaproteobacteria); 5 of 37 orthologous groups of one pathway present.

- MltE, Lytic murein transglycosylase or regulatory protein (may contain LysM/invasin domain), includes type III secretion system proteins IagB/IpgF/YsaH (COG0741): A9D14_RS02185 (WP_066842573.1, 598 aa), A9D14_RS04940 (WP_232468779.1, 660 aa)
- SctG, Type III secretion system pilotin YscW/InvH/MxiM, SctG/YbaY family (COG3126): A9D14_RS16740 (WP_083988136.1, 150 aa)
- SctL, Flagellar biosynthesis/Type III secretion system stator protein FliH/YscL/OrgB/HrpE, SctL family (COG1317): A9D14_RS06855 (WP_066844423.1, 204 aa)
- SctN, Flagellar biosynthesis/Type III secretion system ATPase FliI/YscN/InvC/EscN, SctN family (COG1157): A9D14_RS06860 (WP_066844426.1, 442 aa)
- SctQ, Flagellar biosynthesis/Type III secretion system protein FliN/YscQ/SpaO/HrcQ, SctQ family (COG1886): A9D14_RS06885 (WP_066844439.1, 92 aa)
Not found in this genome: FlgN (COG3418), LcrH (COG6021), LcrQ (COG6030), SctA (COG6009), SctB (COG6010), SctD (COG6011), SctE (COG5613), SctF (COG6012), SctI (COG6013), SctJ (COG4669), SctK (COG6014), SctO (COG6015), SctP (COG6016), SctR (COG4790), SctS (COG4794), SctT (COG4791), SctU (COG4792), SctV (COG4789), SctW (COG6017), SycN (COG6023), TyeA (COG6024), YlqH (COG2257), YopE (COG6025), YopH (COG5599), YopM (COG4886), YopP (COG6026), YopR (COG6028), YopT (COG6029), YscB (COG6020), YscE (COG6019), YscG (COG6018), YscX (COG6022)

Pathway or system: Type III secretion system.
